One subsystem of EMBL GEMs Formosa algae KMM 3553, a genome-scale metabolic model of Formosa algae KMM 3553: 88 reactions and 73 genes.
The model file names no subsystems; reactions are grouped by the subsystem or pathway that their identifiers have in BiGG, VMH, KEGG or MetaCyc, so a group may be only a fragment of its pathway.

reaction | equation | compartment | EC | gene rule | PMID
5-dehydro-D-gluconate reductase | 5-Dehydro-D-gluconate + H+ + NADPH ⇌ D-Gluconate + NADP+ | cytosol | 1.1.1.69 | WP_057780926.1 or WP_057781929.1 | -
Arabinose-5-phosphate isomerase | D-Ribulose 5-phosphate ⇌ D-Arabinose 5-phosphate | cytosol | 5.3.1.13 | WP_057783290.1 | -
Alpha-amylase (periplasm) | 1,4-alpha-D-glucan → Maltohexaose | periplasm | - | WP_057782771.1 | -
N-acetylmuramate 6-phosphate hydrolase | N-acetylmuramate 6-phosphate + H2O → N-Acetyl-D-glucosamine 6-phosphate + D-Lactate | cytosol | 4.2.1.126 | WP_057781881.1 | -
N-acetylglucosamine-6-phosphate deacetylase | N-Acetyl-D-glucosamine 6-phosphate + H2O → Acetate + D-Glucosamine 6-phosphate | cytosol | 3.5.1.25 | WP_057781533.1 | -
Glucosamine-6-phosphate deaminase | D-Glucosamine 6-phosphate + H2O → D-Fructose 6-phosphate + Ammonium | cytosol | 3.5.99.6 | WP_057777852.1 | -
D-fructose 6-phosphate phosphatase | D-Fructose 6-phosphate + H2O → D-Fructose + Phosphate | cytosol | - | WP_057784141.1 | -
Hexokinase (D-fructose:ATP) | ATP + D-Fructose → ADP + D-Fructose 6-phosphate + H+ | cytosol | 2.7.1.4 | WP_057778597.1 | -
Mannose-6-phosphate isomerase | D-Mannose 6-phosphate ⇌ D-Fructose 6-phosphate | cytosol | 5.3.1.8 | WP_057780608.1 or WP_057780931.1 or WP_057782325.1 or WP_057783917.1 | -
Xylose isomerase | D-Glucose ⇌ D-Fructose | cytosol | 5.3.1.5 | WP_057778974.1 | -
N-acetylmannosamine 6-phosphate epimerase | N-Acetyl-D-mannosamine 6-phosphate ⇌ N-Acetyl-D-glucosamine 6-phosphate | cytosol | 5.1.3.9 | - | -
Alcohol dehydrogenase (methanol) | Methanol + NAD+ ⇌ Formaldehyde + H+ + NADH | cytosol | 1.1.1.244 | WP_083495659.1 | -
Alcohol dehydrogenase (glycerol) | D-Glyceraldehyde + H+ + NADH ⇌ Glycerol + NAD+ | cytosol | 1.1.1.72 | WP_057781428.1 | -
Glycerol kinase | ATP + Glycerol → ADP + Glycerol 3-phosphate + H+ | cytosol | 2.7.1.30 | WP_057778894.1 | -
Glycerol-3-phosphate dehydrogenase (NADP) | Glycerol 3-phosphate + NADP+ ⇌ Dihydroxyacetone phosphate + H+ + NADPH | cytosol | 1.1.1.94 | WP_057783434.1 | -
Alkaline phosphatase | Dihydroxyacetone phosphate + H2O → Dihydroxyacetone + Phosphate | cytosol | 3.1.3.2 | WP_057782002.1 | -
L-fuculose 1-phosphate aldolase | L-Fuculose 1-phosphate ⇌ Dihydroxyacetone phosphate + L-Lactaldehyde | cytosol | 4.1.2.17 | - | -
Tagatose-bisphosphate aldolase | D-Tagatose 1,6-biphosphate ⇌ Dihydroxyacetone phosphate + Glyceraldehyde 3-phosphate | cytosol | 4.1.2.40 | - | -
Lactaldehyde dehydrogenase | H2O + L-Lactaldehyde + NAD+ → 2 H+ + L-Lactate + NADH | cytosol | 1.2.1.22 | WP_057780074.1 or WP_057781925.1 or WP_057783592.1 | -
Lacaldehyde reductase (S-propane-1,2-diol forming) | H+ + L-Lactaldehyde + NADH ⇌ (S)-Propane-1,2-diol + NAD+ | cytosol | 1.1.1.77 | WP_057783592.1 or WP_083495659.1 | -
Glycerol-3-phosphatase | Glycerol 3-phosphate + H2O → Glycerol + Phosphate | cytosol | 3.1.3.21 | WP_057784141.1 | -
Alcohol dehydrogenase (butanol) | NAD+ + Butanol ⇌ Butanal + H+ + NADH | cytosol | 1.1.1, 1.1.1.- | WP_057781428.1 or WP_083495659.1 | -
Aldehyde dehydrogenase (butanal, NAD) | Butanal + H2O + NAD+ → Butyrate (n-C4:0) + 2 H+ + NADH | cytosol | - | WP_057783592.1 | -
Butyraldehyde:ferredoxin oxidoreductase | Butanal + H2O + Ferredoxin (oxidized form 4:2) ⇌ Butyrate (n-C4:0) + 3 H+ + Ferredoxin (reduced form 4:2) | cytosol | - | - | -
Pyruvate synthase | 2-Oxobutanoate + CoA + Ferredoxin (oxidized form 4:2) ⇌ CO2 + H+ + Propanoyl-CoA + Ferredoxin (reduced form 4:2) | cytosol | - | - | -
3-methyl-2-oxopentanoate dehydrogenase (ferredoxin) | (S)-3-Methyl-2-oxopentanoate + CoA + Ferredoxin (oxidized form 4:2) ⇌ CO2 + H+ + 2-Methylbutanoyl-CoA + Ferredoxin (reduced form 4:2) | cytosol | - | - | -
Phosphate acetyltransferase | Phosphate + Propanoyl-CoA → CoA + Propanoyl phosphate | cytosol | 2.3.1.8 | WP_057783283.1 | -
Propionate kinase | ADP + Propanoyl phosphate ⇌ ATP + Propionate (n-C3:0) | cytosol | 2.7.2.15 | WP_057783285.1 | -
Acetate-CoA ligase (ADP-forming) | ATP + CoA + Propionate (n-C3:0) → ADP + Phosphate + Propanoyl-CoA | cytosol | 6.2.1.13 | WP_057783368.1 | -
Aldehyde dehydrogenase (propanal, NADP) | H2O + NADP+ + Propanal → 2 H+ + NADPH + Propionate (n-C3:0) | cytosol | - | WP_057780074.1 | -
Allantoate amidohydrolase | Allantoate + 2 H+ + 2 H2O → CO2 + 2 Ammonium + (-)-Ureidoglycolate | cytosol | 3.5.3.9 | - | -
N-acetyl-D-mannosamine kinase | N-Acetyl-D-mannosamine + ATP → N-Acetyl-D-mannosamine 6-phosphate + ADP + H+ | cytosol | 2.7.1.60 | - | -
L-fucose isomerase | D Arabinose ⇌ D-Ribulose | cytosol | 5.3.1.3 | WP_057777952.1 or WP_057781441.1 | -
3,5-cyclic-nucleotide phosphodiesterase | H2O + Cyclic diguanosine monophosphate → H+ + 5-Phosphoguanylyl(3->5)guanosine | cytosol | - | WP_057781398.1 or WP_057781689.1 or WP_057782025.1 or WP_083495676.1 | -
Cytidine hydrolase | Cytidine + H2O → Cytosine + D-Ribose | cytosol | 3.2.2.8 | WP_057781324.1 | -
Ribokinase | ATP + D-Ribose → ADP + H+ + Alpha-D-Ribose 5-phosphate | cytosol | 2.7.1.15 | - | -
Ribose 5-phosphate phosphatase | H2O + Alpha-D-Ribose 5-phosphate → Phosphate + D-Ribose | cytosol | - | WP_057784141.1 | -
L-fucose isomerase | L-Fucose ⇌ L-fuculose | cytosol | 5.3.1.3 | WP_057781441.1 | -
L-fuculokinase | ATP + L-fuculose → ADP + L-Fuculose 1-phosphate + H+ | cytosol | 2.7.1.51 | - | -
D-galactose 1-phosphatase | Alpha-D-Galactose 1-phosphate + H2O → D-Galactose + Phosphate | periplasm | 3.1.3.94 | WP_057781574.1 | -
A-galactosidase (melibiose) | H2O + Melibiose → D-Galactose + D-Glucose | cytosol | 3.2.1.22 | WP_057782774.1 | -
Galactokinase | ATP + D-Galactose ⇌ ADP + Alpha-D-Galactose 1-phosphate + H+ | cytosol | 2.7.1.6 | - | -
UDPglucose--hexose-1-phosphate uridylyltransferase | Alpha-D-Galactose 1-phosphate + UDPglucose ⇌ D-Glucose 1-phosphate + UDPgalactose | cytosol | 2.7.7.12 | - | -
Phosphoglucomutase | D-Glucose 1-phosphate ⇌ D-Glucose 6-phosphate | cytosol | 5.4.2.5 | WP_057778699.1 or WP_057780503.1 | -
Alpha,alpha-trehalose-phosphate synthase (UDP-forming) | D-Glucose 6-phosphate + UDPglucose → H+ + Alpha,alpha'-Trehalose 6-phosphate + UDP | cytosol | 2.4.1.15 | - | -
Trehalose-6-phosphate hydrolase | H2O + Alpha,alpha'-Trehalose 6-phosphate → D-Glucose 6-phosphate + D-Glucose | cytosol | 3.2.1.93 | WP_083495625.1 | -
UDPglucose 4-epimerase | UDPglucose ⇌ UDPgalactose | cytosol | 5.1.3.2 | WP_057777937.1 or WP_057780900.1 or WP_057781404.1 or WP_057782130.1 or WP_057782855.1 or WP_083495680.1 | -
Glucuronate isomerase (D-glucuronate) | D-Glucuronate ⇌ D-Fructuronate | cytosol | 5.3.1.12 | WP_057778864.1 | -
Mannonate oxidoreductase | D-Mannonate + NAD+ ⇌ D-Fructuronate + H+ + NADH | cytosol | 1.1.1.57 | WP_057778599.1 | -
Glucuronate isomerase (D-galacturonate) | D-Galacturonate ⇌ D-Tagaturonate | cytosol | 5.3.1.12 | WP_057778864.1 | -
Hydroxypyruvate isomerase | Hydroxypyruvate ⇌ 2-Hydroxy-3-oxopropanoate | cytosol | 5.3.1.22 | - | -
Tartronate semialdehyde reductase | 2-Hydroxy-3-oxopropanoate + H+ + NADH ⇌ (R)-Glycerate + NAD+ | cytosol | 1.1.1.60 | WP_057778349.1 | -
Hydroxypyruvate reductase (NADH) | H+ + Hydroxypyruvate + NADH → (R)-Glycerate + NAD+ | cytosol | 1.1.1.81 | WP_057780670.1 or WP_057780719.1 or WP_057781132.1 or WP_057782097.1 | -
Acetyl-CoA:hexanoate-CoA transferase | Acetyl-CoA + Hexanoate (n-C6:0) → Acetate + Hexanoyl-CoA (n-C6:0CoA) | cytosol | 2.8.3.8 | - | -
B-galactosidase | H2O + Lactose → D-Galactose + D-Glucose | cytosol | 3.2.1.23 | WP_083495562.1 | -
B-galactosidase | H2O + Lactose → D-Galactose + D-Glucose | periplasm | 3.2.1.23 | WP_057781416.1 or WP_083495562.1 | -
2-methylcitrate dehydratase | 2-Methylcitrate → Cis-2-Methylaconitate + H2O | cytosol | 4.2.1.79 | - | -
2-methylisocitrate dehydratase | Cis-2-Methylaconitate + H2O ⇌ Methylisocitrate | cytosol | 4.2.1.99 | WP_057778381.1 | -
Maltodextrin glucosidase (maltoheptaose) | H2O + Maltoheptaose → D-Glucose + Maltohexaose | cytosol | 3.2.1.20 | WP_057782774.1 or WP_083495625.1 | -
Maltodextrin glucosidase (maltohexaose) | H2O + Maltohexaose → D-Glucose + Maltopentaose | cytosol | 3.2.1.20 | WP_057782774.1 or WP_083495625.1 | -
Maltodextrin glucosidase (maltopentaose) | H2O + Maltopentaose → D-Glucose + Maltotetraose | cytosol | 3.2.1.74 | WP_057782774.1 or WP_083495625.1 | -
Maltodextrin glucosidase (maltotetraose) | H2O + Maltotetraose → D-Glucose + Maltotriose | cytosol | - | WP_057782774.1 or WP_083495625.1 | -
Maltodextrin glucosidase (maltotriose) | H2O + Maltotriose → D-Glucose + Maltose | cytosol | 3.2.1.20 | WP_057782774.1 or WP_083495625.1 | -
Maltose trehalose isomerase | Trehalose ⇌ Maltose | cytosol | 5.4.99.16 | WP_057782778.1 | -
Maltooligosyltrehalose synthase (maltotetraose) | Maltotetraose → Maltosyltrehalose | cytosol | - | - | -
Maltooligosyltrehalose trehalohydrolase (maltosyltrehalose) | H2O + Maltosyltrehalose → Maltose + Trehalose | cytosol | - | WP_057782794.1 | -
Maltooligosyltrehalose synthase (maltohexaose) | Maltohexaose → Maltotetraosyltrehalose | cytosol | - | - | -
Maltooligosyltrehalose trehalohydrolase (maltotetraosyltrehalose) | H2O + Maltotetraosyltrehalose → Maltotetraose + Trehalose | cytosol | - | WP_057782794.1 | -
Methylmalonyl-CoA mutase | Succinyl-CoA → (S)-Methylmalonyl-CoA | cytosol | - | WP_057782432.1 | -
Methylmalonyl-CoA decarboxylase | H+ + (S)-Methylmalonyl-CoA → CO2 + Propanoyl-CoA | cytosol | 4.1.1.9 | - | -
Methylmalonyl-CoA epimerase | (R)-Methylmalonyl-CoA ⇌ (S)-Methylmalonyl-CoA | cytosol | 5.1.99.1 | WP_057782720.1 | -
Methylmalonyl-CoA mutase | Succinyl-CoA → (R)-Methylmalonyl-CoA | cytosol | 5.4.99.2 | WP_057782432.1 or (WP_057782432.1 and WP_057782434.1) | -
D-mannonate hydrolyase | D-Mannonate → 2-Dehydro-3-deoxy-D-gluconate + H2O | cytosol | 4.2.1.8 | WP_057778866.1 | -
2-dehydro-3-deoxygluconokinase | 2-Dehydro-3-deoxy-D-gluconate + ATP → 2-Dehydro-3-deoxy-D-gluconate 6-phosphate + ADP + H+ | cytosol | 2.7.1.45 | WP_057781821.1 | -
2-Oxobutanoate formate lyase | 2-Oxobutanoate + CoA → Formate + Propanoyl-CoA | cytosol | 2.3.1.54 | WP_057779610.1 or (WP_057779608.1 and WP_057779610.1) | -
Phosphofructokinase | ATP + D-Tagatose 6-phosphate → ADP + H+ + D-Tagatose 1,6-biphosphate | cytosol | 2.7.1.56 | WP_057778660.1 or WP_057778679.1 | -
Phosphoglycolate phosphatase | 2-Phosphoglycolate + H2O → Glycolate + Phosphate | cytosol | 3.1.3.18 | WP_057779758.1 or WP_057780135.1 | -
Phosphomannomutase | D-Mannose 1-phosphate ⇌ D-Mannose 6-phosphate | cytosol | 5.4.2.8 | WP_057778601.1 or WP_057780903.1 or WP_057781858.1 | -
Mannose 6-phosphate phosphatase | H2O + D-Mannose 6-phosphate → D-Mannose + Phosphate | cytosol | - | WP_057784141.1 | -
Hexokinase (D-mannose:ATP) | ATP + D-Mannose → ADP + H+ + D-Mannose 6-phosphate | cytosol | 2.7.1.7 | - | -
Phosphopentomutase 2 (deoxyribose) | 2-Deoxy-D-ribose 1-phosphate ⇌ 2-Deoxy-D-ribose 5-phosphate | cytosol | 5.4.2.7 | - | -
Deoxyribose-phosphate aldolase | 2-Deoxy-D-ribose 5-phosphate → Acetaldehyde + Glyceraldehyde 3-phosphate | cytosol | 4.1.2.4 | WP_057781710.1 | -
Aldehyde dehydrogenase (acetaldehyde, NAD) | Acetaldehyde + H2O + NAD+ → Acetate + 2 H+ + NADH | cytosol | 1.2.1.5 | WP_057780074.1 or WP_057781472.1 or WP_057782285.1 or WP_057783592.1 | -
Aldehyde dehydrogenase (acetaldehyde, NADP) | Acetaldehyde + H2O + NADP+ → Acetate + 2 H+ + NADPH | cytosol | 1.2.1.5 | WP_057780074.1 | -
Sucrose hydrolyzing enzyme | H2O + Sucrose → D-Fructose + D-Glucose | cytosol | 3.2.1.48 | WP_083495625.1 | -
Uridine hydrolase | H2O + Uridine → D-Ribose + Uracil | cytosol | 3.2.2.3 | WP_057781324.1 | -
Xylose isomerase | D-Xylose ⇌ D-Xylulose | cytosol | 5.3.1.5 | WP_057778974.1 | -
Xylulokinase | ATP + D-Xylulose → ADP + H+ + D-Xylulose 5-phosphate | cytosol | 2.7.1.17 | WP_057778972.1 | -

Genes: WP_057780926.1, WP_057781929.1, WP_057783290.1, WP_057782771.1, WP_057783368.1, WP_057781881.1, WP_057781533.1, WP_083495659.1, WP_057781428.1, WP_057780074.1, WP_057781472.1, WP_057782285.1, WP_057783592.1, WP_057782002.1, WP_057777952.1, WP_057781441.1, WP_057781398.1, WP_057781689.1, WP_057782025.1, WP_083495676.1, WP_057781324.1, WP_057781821.1, WP_057781710.1, WP_057784141.1, WP_057783434.1, WP_057777852.1, WP_057781574.1, WP_057782774.1, WP_057778894.1, WP_057778864.1, WP_057778597.1, WP_057780670.1, WP_057780719.1, WP_057781132.1, WP_057782097.1, WP_083495562.1, WP_057781416.1, WP_057781925.1, WP_057780608.1, WP_057780931.1, WP_057782325.1, WP_057783917.1, WP_057778599.1, WP_057778381.1, WP_083495625.1, WP_057782720.1, WP_057782432.1, WP_057782434.1, WP_057778866.1, WP_057782794.1, WP_057782778.1, WP_057779610.1, WP_057779608.1, WP_057778660.1, WP_057778679.1, WP_057779758.1, WP_057780135.1, WP_057778699.1, WP_057780503.1, WP_057778601.1, WP_057780903.1, WP_057781858.1, WP_057783285.1, WP_057783283.1, WP_057778349.1, WP_057777937.1, WP_057780900.1, WP_057781404.1, WP_057782130.1, WP_057782855.1, WP_083495680.1, WP_057778974.1, WP_057778972.1

Subsystem: Alternate Carbon Metabolism